# Protein modification > glycosylation > O-linked glycosylation

Organism: Tarenaya hassleriana
Source: MapMan bin assignment (PLAZA 5.0)

Protein modification > glycosylation > O-linked glycosylation > hydroxyproline O-linked glycosylation (17):
- THA.LOC104798529
- THA.LOC104803643
- THA.LOC104803847
- THA.LOC104806252
- THA.LOC104806383
- THA.LOC104808323
- THA.LOC104809052
- THA.LOC104812319
- THA.LOC104814115
- THA.LOC104814389
- THA.LOC104815011
- THA.LOC104816926
- THA.LOC104821448
- THA.LOC104822083
- THA.LOC104822942
- THA.LOC104825127
- THA.LOC104826730

Protein modification > glycosylation > O-linked glycosylation > serine/threonine O-linked glycosylation (6):
THA.LOC104798549 THA.LOC104809967 THA.LOC104812708 THA.LOC104816601 THA.LOC104820750 THA.LOC104821603

Identifier: 18.1.2
Parent bin: Protein modification > glycosylation
Child terms with annotated genes: Protein modification > glycosylation > O-linked glycosylation > hydroxyproline O-linked glycosylation (17); Protein modification > glycosylation > O-linked glycosylation > serine/threonine O-linked glycosylation (6)
